Organism: Staphylococcus simiae CCM 7213 = CCUG 51256. Proteins placed by automatic annotation (unreviewed entries).

Sub-pathway: D-galactose 6-phosphate and beta-D-glucose from lactose 6-phosphate
Step 1 of 1: 6-phospho-beta-galactosidase (EC 3.2.1.85). Genes: lacG (SS7213T_03655, G5JH02)
  a 6-phospho-beta-D-galactoside + H2O = D-galactose 6-phosphate + an alcohol [RHEA:24568]

Pathway: lactose degradation (carbohydrate metabolism) in Staphylococcus simiae CCM 7213 = CCUG 51256.
